Organism: Hoylesella oralis ATCC 33269. Proteins placed by automatic annotation (unreviewed entries).

Sub-pathway: L-tryptophan from chorismate
Step 3 of 5: phosphoribosylanthranilate isomerase (EC 5.3.1.24). Genes: trpF (HMPREF0663_12273, E7RSK5)
  N-(5-phospho-beta-D-ribosyl)anthranilate = 1-(2-carboxyphenylamino)-1-deoxy-D-ribulose 5-phosphate [RHEA:21540]

Pathway: L-tryptophan biosynthesis (amino-acid biosynthesis) in Hoylesella oralis ATCC 33269.
